# Thhalv10000426m.g targets

Organism: Eutrema salsugineum
Source: PlantRegMap
Method: promoter motif matches that lie in conserved elements or pass the FunTFBS conservation filter

Targets with a functional binding site (FunTFBS) (221):
Thhalv10021729m.g, Thhalv10002472m.g, Thhalv10010997m.g, Thhalv10000043m.g, Thhalv10024539m.g, Thhalv10008346m.g, Thhalv10021092m.g, Thhalv10024733m.g, Thhalv10020881m.g, Thhalv10000783m.g, Thhalv10012597m.g, Thhalv10004869m.g, Thhalv10028560m.g, Thhalv10007946m.g, Thhalv10015228m.g, Thhalv10015959m.g, Thhalv10020306m.g, Thhalv10013369m.g, Thhalv10010181m.g, Thhalv10020508m.g, Thhalv10028737m.g, Thhalv10012694m.g, Thhalv10004265m.g, Thhalv10021137m.g, Thhalv10008843m.g,
Thhalv10019971m.g, Thhalv10008173m.g, Thhalv10023065m.g, Thhalv10001647m.g, Thhalv10012644m.g, Thhalv10014186m.g, Thhalv10026455m.g, Thhalv10027215m.g, Thhalv10019600m.g, Thhalv10005896m.g, Thhalv10028131m.g, Thhalv10025616m.g, Thhalv10016318m.g, Thhalv10023159m.g, Thhalv10008133m.g, Thhalv10013919m.g, Thhalv10013753m.g, Thhalv10028735m.g, Thhalv10012937m.g, Thhalv10006443m.g, Thhalv10005967m.g, Thhalv10003870m.g, Thhalv10007982m.g, Thhalv10012465m.g, Thhalv10008385m.g,
Thhalv10007499m.g, Thhalv10016698m.g, Thhalv10020092m.g, Thhalv10019202m.g, Thhalv10004092m.g, Thhalv10016980m.g, Thhalv10028714m.g, Thhalv10001981m.g, Thhalv10001458m.g, Thhalv10003510m.g, Thhalv10021688m.g, Thhalv10022028m.g, Thhalv10020153m.g, Thhalv10021391m.g, Thhalv10006192m.g, Thhalv10010138m.g, Thhalv10024376m.g, Thhalv10028532m.g, Thhalv10020616m.g, Thhalv10012835m.g, Thhalv10020719m.g, Thhalv10020532m.g, Thhalv10026916m.g, Thhalv10009638m.g, Thhalv10009385m.g,
Thhalv10013407m.g, Thhalv10021240m.g, Thhalv10020137m.g, Thhalv10002563m.g, Thhalv10024712m.g, Thhalv10006882m.g, Thhalv10021475m.g, Thhalv10018776m.g, Thhalv10004842m.g, Thhalv10010245m.g, Thhalv10020273m.g, Thhalv10018129m.g, Thhalv10006756m.g, Thhalv10010606m.g, Thhalv10011840m.g, Thhalv10004144m.g, Thhalv10026223m.g, Thhalv10019986m.g, Thhalv10026106m.g, Thhalv10018390m.g, Thhalv10010474m.g, Thhalv10005790m.g, Thhalv10010856m.g, Thhalv10025379m.g, Thhalv10014307m.g,
Thhalv10008480m.g, Thhalv10012523m.g, Thhalv10028992m.g, Thhalv10005018m.g, Thhalv10013153m.g, Thhalv10008447m.g, Thhalv10005906m.g, Thhalv10001614m.g, Thhalv10017650m.g, Thhalv10010457m.g, Thhalv10019652m.g, Thhalv10005405m.g, Thhalv10022101m.g, Thhalv10021630m.g, Thhalv10016600m.g, Thhalv10010417m.g, Thhalv10003599m.g, Thhalv10020712m.g, Thhalv10015740m.g, Thhalv10003264m.g, Thhalv10000944m.g, Thhalv10018616m.g, Thhalv10004674m.g, Thhalv10019965m.g, Thhalv10007089m.g,
Thhalv10008377m.g, Thhalv10021097m.g, Thhalv10014897m.g, Thhalv10007000m.g, Thhalv10023627m.g, Thhalv10008050m.g, Thhalv10009812m.g, Thhalv10022134m.g, Thhalv10014726m.g, Thhalv10013803m.g, Thhalv10001817m.g, Thhalv10020730m.g, Thhalv10021161m.g, Thhalv10014321m.g, Thhalv10014244m.g, Thhalv10020168m.g, Thhalv10003800m.g, Thhalv10025930m.g, Thhalv10011443m.g, Thhalv10026871m.g, Thhalv10025341m.g, Thhalv10008700m.g, Thhalv10026791m.g, Thhalv10011405m.g, Thhalv10021570m.g,
Thhalv10004405m.g, Thhalv10020957m.g, Thhalv10017921m.g, Thhalv10005845m.g, Thhalv10013736m.g, Thhalv10015448m.g, Thhalv10024771m.g, Thhalv10007520m.g, Thhalv10014395m.g, Thhalv10008197m.g, Thhalv10000985m.g, Thhalv10018704m.g, Thhalv10010244m.g, Thhalv10026042m.g, Thhalv10007270m.g, Thhalv10002566m.g, Thhalv10007003m.g, Thhalv10026567m.g, Thhalv10014775m.g, Thhalv10010235m.g, Thhalv10028867m.g, Thhalv10010535m.g, Thhalv10014130m.g, Thhalv10006362m.g, Thhalv10021232m.g,
Thhalv10003472m.g, Thhalv10017775m.g, Thhalv10008389m.g, Thhalv10008228m.g, Thhalv10002680m.g, Thhalv10021199m.g, Thhalv10008899m.g, Thhalv10008172m.g, Thhalv10004339m.g, Thhalv10007833m.g, Thhalv10014558m.g, Thhalv10024464m.g, Thhalv10028153m.g, Thhalv10004072m.g, Thhalv10006631m.g, Thhalv10022332m.g, Thhalv10012651m.g, Thhalv10015871m.g, Thhalv10008810m.g, Thhalv10016668m.g, Thhalv10017270m.g, Thhalv10014353m.g, Thhalv10018889m.g, Thhalv10021042m.g, Thhalv10015841m.g,
Thhalv10013086m.g, Thhalv10004321m.g, Thhalv10026482m.g, Thhalv10013967m.g, Thhalv10026558m.g, Thhalv10004248m.g, Thhalv10010408m.g, Thhalv10018818m.g, Thhalv10021410m.g, Thhalv10028434m.g, Thhalv10015129m.g, Thhalv10015063m.g, Thhalv10003206m.g, Thhalv10004605m.g, Thhalv10026347m.g, Thhalv10022440m.g, Thhalv10023702m.g, Thhalv10011444m.g, Thhalv10014965m.g, Thhalv10026959m.g, Thhalv10018211m.g

Targets with a motif in a conserved element (255):
Thhalv10000004m.g, Thhalv10000101m.g, Thhalv10000205m.g, Thhalv10000217m.g, Thhalv10000278m.g, Thhalv10000332m.g, Thhalv10000340m.g, Thhalv10000399m.g, Thhalv10000461m.g, Thhalv10000538m.g, Thhalv10000545m.g, Thhalv10000626m.g, Thhalv10000627m.g, Thhalv10000837m.g, Thhalv10000848m.g, Thhalv10001049m.g, Thhalv10001181m.g, Thhalv10001230m.g, Thhalv10001342m.g, Thhalv10001488m.g, Thhalv10001498m.g, Thhalv10001510m.g, Thhalv10001566m.g, Thhalv10001771m.g, Thhalv10001987m.g,
Thhalv10002398m.g, Thhalv10002409m.g, Thhalv10002433m.g, Thhalv10002475m.g, Thhalv10002507m.g, Thhalv10002543m.g, Thhalv10002607m.g, Thhalv10002675m.g, Thhalv10002747m.g, Thhalv10003396m.g, Thhalv10003581m.g, Thhalv10003719m.g, Thhalv10003778m.g, Thhalv10003995m.g, Thhalv10004123m.g, Thhalv10004263m.g, Thhalv10004312m.g, Thhalv10004442m.g, Thhalv10004448m.g, Thhalv10004469m.g, Thhalv10004486m.g, Thhalv10004516m.g, Thhalv10004607m.g, Thhalv10004786m.g, Thhalv10004856m.g,
Thhalv10004930m.g, Thhalv10005291m.g, Thhalv10005603m.g, Thhalv10005650m.g, Thhalv10005741m.g, Thhalv10005762m.g, Thhalv10005945m.g, Thhalv10006037m.g, Thhalv10006127m.g, Thhalv10006166m.g, Thhalv10006191m.g, Thhalv10006282m.g, Thhalv10006294m.g, Thhalv10006363m.g, Thhalv10006380m.g, Thhalv10006428m.g, Thhalv10006641m.g, Thhalv10007175m.g, Thhalv10007178m.g, Thhalv10007301m.g, Thhalv10007440m.g, Thhalv10007474m.g, Thhalv10007589m.g, Thhalv10007769m.g, Thhalv10007923m.g,
Thhalv10007967m.g, Thhalv10008203m.g, Thhalv10008258m.g, Thhalv10008268m.g, Thhalv10008359m.g, Thhalv10008399m.g, Thhalv10008473m.g, Thhalv10008504m.g, Thhalv10008517m.g, Thhalv10008600m.g, Thhalv10008724m.g, Thhalv10008761m.g, Thhalv10008791m.g, Thhalv10008795m.g, Thhalv10008846m.g, Thhalv10008886m.g, Thhalv10009312m.g, Thhalv10009416m.g, Thhalv10009503m.g, Thhalv10009553m.g, Thhalv10009707m.g, Thhalv10009861m.g, Thhalv10009864m.g, Thhalv10009943m.g, Thhalv10010028m.g,
Thhalv10010203m.g, Thhalv10010541m.g, Thhalv10011020m.g, Thhalv10011152m.g, Thhalv10011251m.g, Thhalv10011350m.g, Thhalv10011502m.g, Thhalv10011515m.g, Thhalv10011570m.g, Thhalv10011577m.g, Thhalv10011735m.g, Thhalv10011821m.g, Thhalv10012041m.g, Thhalv10012354m.g, Thhalv10012422m.g, Thhalv10012900m.g, Thhalv10012976m.g, Thhalv10013349m.g, Thhalv10013669m.g, Thhalv10013682m.g, Thhalv10013779m.g, Thhalv10013805m.g, Thhalv10013971m.g, Thhalv10014285m.g, Thhalv10014304m.g,
Thhalv10014318m.g, Thhalv10014337m.g, Thhalv10014361m.g, Thhalv10014546m.g, Thhalv10014685m.g, Thhalv10014766m.g, Thhalv10014851m.g, Thhalv10014904m.g, Thhalv10015049m.g, Thhalv10015226m.g, Thhalv10015411m.g, Thhalv10015471m.g, Thhalv10015526m.g, Thhalv10015611m.g, Thhalv10015749m.g, Thhalv10015805m.g, Thhalv10015861m.g, Thhalv10015875m.g, Thhalv10016012m.g, Thhalv10016111m.g, Thhalv10016249m.g, Thhalv10016268m.g, Thhalv10016317m.g, Thhalv10016502m.g, Thhalv10016505m.g,
Thhalv10016641m.g, Thhalv10016730m.g, Thhalv10016757m.g, Thhalv10016991m.g, Thhalv10016998m.g, Thhalv10017040m.g, Thhalv10017044m.g, Thhalv10017227m.g, Thhalv10017572m.g, Thhalv10018091m.g, Thhalv10018113m.g, Thhalv10018241m.g, Thhalv10018265m.g, Thhalv10018309m.g, Thhalv10018425m.g, Thhalv10018661m.g, Thhalv10018739m.g, Thhalv10018909m.g, Thhalv10018921m.g, Thhalv10018922m.g, Thhalv10018941m.g, Thhalv10018998m.g, Thhalv10019020m.g, Thhalv10019035m.g, Thhalv10019248m.g,
Thhalv10019416m.g, Thhalv10019417m.g, Thhalv10019441m.g, Thhalv10019953m.g, Thhalv10019969m.g, Thhalv10020002m.g, Thhalv10020053m.g, Thhalv10020111m.g, Thhalv10020202m.g, Thhalv10020271m.g, Thhalv10020272m.g, Thhalv10020379m.g, Thhalv10020504m.g, Thhalv10020993m.g, Thhalv10020999m.g, Thhalv10021014m.g, Thhalv10021052m.g, Thhalv10021054m.g, Thhalv10021063m.g, Thhalv10021096m.g, Thhalv10021143m.g, Thhalv10021307m.g, Thhalv10021400m.g, Thhalv10021441m.g, Thhalv10021565m.g,
Thhalv10021838m.g, Thhalv10022168m.g, Thhalv10023336m.g, Thhalv10023583m.g, Thhalv10023593m.g, Thhalv10023668m.g, Thhalv10023998m.g, Thhalv10024066m.g, Thhalv10024221m.g, Thhalv10024346m.g, Thhalv10024521m.g, Thhalv10024530m.g, Thhalv10024532m.g, Thhalv10024702m.g, Thhalv10024715m.g, Thhalv10024764m.g, Thhalv10024813m.g, Thhalv10024874m.g, Thhalv10024927m.g, Thhalv10025039m.g, Thhalv10025123m.g, Thhalv10025194m.g, Thhalv10025200m.g, Thhalv10025205m.g, Thhalv10025222m.g,
Thhalv10025488m.g, Thhalv10025554m.g, Thhalv10025691m.g, Thhalv10025711m.g, Thhalv10025752m.g, Thhalv10025775m.g, Thhalv10025847m.g, Thhalv10025981m.g, Thhalv10026122m.g, Thhalv10026152m.g, Thhalv10026380m.g, Thhalv10026383m.g, Thhalv10026397m.g, Thhalv10026514m.g, Thhalv10026592m.g, Thhalv10026634m.g, Thhalv10026666m.g, Thhalv10026864m.g, Thhalv10027398m.g, Thhalv10027572m.g, Thhalv10027845m.g, Thhalv10028149m.g, Thhalv10028165m.g, Thhalv10028452m.g, Thhalv10028520m.g,
Thhalv10028631m.g, Thhalv10028698m.g, Thhalv10029093m.g, Thhalv10029347m.g, Thhalv10029353m.g
